# Amino acid metabolism > degradation > branched-chain amino acid > leucine > hydroxymethylglutaryl-CoA lyase

Organism: Galdieria sulphuraria
Source: MapMan bin assignment (Mercator4 X4, Ensembl Plants 39)

Genes assigned to this bin (1):
- Gasu_53620 (hydroxymethylglutaryl-CoA lyase)

Identifier: 4.2.7.5.2
Parent bin: Amino acid metabolism > degradation > branched-chain amino acid > leucine
